Organism: Phenylobacterium kunshanense. Proteins placed by automatic annotation (unreviewed entries).

Member: 6-carboxytetrahydropterin synthase (EC 4.1.2.50). Genes: DJ019_13825 (A0A328BAQ4)
  7,8-dihydroneopterin 3'-triphosphate + H2O = 6-carboxy-5,6,7,8-tetrahydropterin + triphosphate + acetaldehyde + 2 H(+) [RHEA:27966]
Member: 7-carboxy-7-deazaguanine synthase (EC 4.3.99.3). Genes: queE (DJ019_13830, A0A328BEG8)
  6-carboxy-5,6,7,8-tetrahydropterin + H(+) = 7-carboxy-7-carbaguanine + NH4(+) [RHEA:27974]
Member: 7-cyano-7-deazaguanine synthase (EC 6.3.4.20). Genes: queC (DJ019_13835, A0A328BC63)
  7-carboxy-7-carbaguanine + NH4(+) + 2 ATP = 7-cyano-7-carbaguanine + 2 AMP + 2 diphosphate + 2 H(+) [RHEA:27982]

Pathway: 7-cyano-7-deazaguanine biosynthesis (purine metabolism) in Phenylobacterium kunshanense.
